A KEGG organism pathway
Organism: Anser cygnoides (swan goose) (Eukaryotes > Animals > Birds > Anseriformes)
The steps and any description are KEGG's general ones. This genome's genes are matched to them by orthology.

[Reaction sequence 1 (genes listed for only part of it)]
Step 1: 4-Hydroxybenzoate + all-trans-Polyprenyl diphosphate => 4-Hydroxy-3-polyprenylbenzoate. all-trans-Polyprenyl diphosphate + 4-Hydroxybenzoate <=> 4-Hydroxy-3-polyprenylbenzoate + Diphosphate (R05000, EC 2.5.1.39). Catalysed by 4-hydroxybenzoate polyprenyltransferase: COQ2 (106041861).
Step 2: 4-Hydroxy-3-polyprenylbenzoate => 3,4-Dihydroxy-5-polyprenylbenzoate. 4-Hydroxy-3-polyprenylbenzoate + 2 Reduced [2Fe-2S] ferredoxin + Oxygen + 2 H+ <=> 3,4-Dihydroxy-5-polyprenylbenzoate + 2 Oxidized [2Fe-2S] ferredoxin + H2O (R08770, EC 1.14.15.45). Catalysed by 4-hydroxy-3-polyprenylbenzoate 5-hydroxylase / 2-methoxy-6-polyprenylphenol 4-hydroxylase: COQ6 (106038783).
Step 3: 3,4-Dihydroxy-5-polyprenylbenzoate => 3-Methoxy-4-hydroxy-5-polyprenylbenzoate. 3,4-Dihydroxy-5-polyprenylbenzoate + S-Adenosyl-L-methionine <=> 3-Methoxy-4-hydroxy-5-polyprenylbenzoate + S-Adenosyl-L-homocysteine (R08771, EC 2.1.1.114). Catalysed by polyprenyldihydroxybenzoate methyltransferase / 3-demethylubiquinol 3-O-methyltransferase: COQ3 (106032545).
Step 4: 3-Methoxy-4-hydroxy-5-polyprenylbenzoate => 2-Polyprenyl-6-methoxyphenol. 3-Methoxy-4-hydroxy-5-polyprenylbenzoate <=> 2-Polyprenyl-6-methoxyphenol + CO2 (R08772, EC 4.1.1.130). Catalysed by 4-hydroxy-3-methoxy-5-polyprenylbenzoate decarboxylase: COQ4 (106047307).
Step 5: 2-Polyprenyl-6-methoxyphenol => 2-Methoxy-6-all-trans-polyprenyl-1,4-benzoquinol. 2-Polyprenyl-6-methoxyphenol + 2 Reduced [2Fe-2S] ferredoxin + Oxygen + 2 H+ <=> 2-Methoxy-6-all-trans-polyprenyl-1,4-benzoquinol + 2 Oxidized [2Fe-2S] ferredoxin + H2O (R13426, EC 1.14.15.46). Catalysed by 4-hydroxy-3-polyprenylbenzoate 5-hydroxylase / 2-methoxy-6-polyprenylphenol 4-hydroxylase: COQ6.
Step 6: 2-Methoxy-6-all-trans-polyprenyl-1,4-benzoquinol => 5-Methoxy-2-methyl-3-(all-trans-polyprenyl)benzene-1,4-diol. S-Adenosyl-L-methionine + 2-Methoxy-6-all-trans-polyprenyl-1,4-benzoquinol <=> S-Adenosyl-L-homocysteine + 5-Methoxy-2-methyl-3-(all-trans-polyprenyl)benzene-1,4-diol (R09737, EC 2.1.1.201). Catalysed by 2-methoxy-6-polyprenyl-1,4-benzoquinol methylase: COQ5 (106031349).
Step 7: 5-Methoxy-2-methyl-3-(all-trans-polyprenyl)benzene-1,4-diol <=> 2-Polyprenyl-3-methyl-6-methoxy-1,4-benzoquinone. Reaction R13456. No gene is listed for this step.
Step 8: 2-Polyprenyl-3-methyl-6-methoxy-1,4-benzoquinone => 2-Polyprenyl-3-methyl-5-hydroxy-6-methoxy-1,4-benzoquinone. 2-Polyprenyl-3-methyl-6-methoxy-1,4-benzoquinone + NADH + Oxygen <=> 2-Polyprenyl-3-methyl-5-hydroxy-6-methoxy-1,4-benzoquinone + NAD+ + H2O (R13408, EC 1.14.13.253). Catalysed by 3-demethoxyubiquinone 3-hydroxylase (NADH): COQ7 (106033330).
Step 9: 2-Polyprenyl-3-methyl-5-hydroxy-6-methoxy-1,4-benzoquinone <=> Ubiquinone. 2-Polyprenyl-3-methyl-5-hydroxy-6-methoxy-1,4-benzoquinone + S-Adenosyl-L-methionine <=> Ubiquinone + S-Adenosyl-L-homocysteine (R08781, EC 2.1.1.64). Catalysed by polyprenyldihydroxybenzoate methyltransferase / 3-demethylubiquinol 3-O-methyltransferase: COQ3.

[Further reactions]
- 5-Methoxy-2-methyl-3-(all-trans-polyprenyl)benzene-1,4-diol => 3-Demethylubiquinol. 5-Methoxy-2-methyl-3-(all-trans-polyprenyl)benzene-1,4-diol + Reduced acceptor + Oxygen <=> 3-Demethylubiquinol + Acceptor + H2O (R12067, EC 1.14.99.60). Catalysed by 3-demethoxyubiquinol 3-hydroxylase: COQ7.
- Phylloquinol => Vitamin K1 epoxide. Gla protein + Vitamin K1 epoxide + H2O <=> Gla protein precursor + Phylloquinol + CO2 + Oxygen (R05144, EC 4.1.1.90). Catalysed by vitamin K-dependent gamma-carboxylase: GGCX (125181303).
- Vitamin K1 epoxide => Phylloquinone. Phylloquinone + Oxidized dithiothreitol + H2O <=> Vitamin K1 epoxide + Dithiothreitol (R03511, EC 1.17.4.4). Catalysed by vitamin-K-epoxide reductase (warfarin-sensitive): VKORC1L1 (106041424).
- Phylloquinone => Phylloquinol. Phylloquinone + NADH + H+ <=> Phylloquinol + NAD+ (R03816, EC 1.6.5.2). Catalysed by NAD(P)H dehydrogenase (quinone): NQO1 (106046610).
- Links 2-Polyprenyl-3-methyl-6-methoxy-1,4-benzoquinone and 2-Polyprenyl-3-methyl-5-hydroxy-6-methoxy-1,4-benzoquinone. 2-Polyprenyl-3-methyl-6-methoxy-1,4-benzoquinone + Reduced acceptor + Oxygen <=> 2-Polyprenyl-3-methyl-5-hydroxy-6-methoxy-1,4-benzoquinone + Acceptor + H2O (R08775, EC 1.14.13.-). Catalysed by 3-demethoxyubiquinol 3-hydroxylase: COQ7.
- Menaquinol => 2,3-Epoxymenaquinone. 2,3-Epoxymenaquinone + Gla protein + H2O <=> Menaquinol + Gla protein precursor + CO2 + Oxygen (R09991, EC 4.1.1.90). Catalysed by vitamin K-dependent gamma-carboxylase: GGCX.
- 2,3-Epoxymenaquinone => Menaquinone. 2,3-Epoxymenaquinone + Dithiothreitol <=> Menaquinone + Oxidized dithiothreitol + H2O (R09992, EC 1.17.4.4). Catalysed by vitamin-K-epoxide reductase (warfarin-sensitive): VKORC1L1.
- Menaquinone => Menaquinol. Menaquinone + H+ + NADH <=> Menaquinol + NAD+ (R02964, EC 1.6.5.2). Catalysed by NAD(P)H dehydrogenase (quinone): NQO1.
- L-Tyrosine => 3-(4-Hydroxyphenyl)pyruvate. L-Tyrosine + 2-Oxoglutarate <=> 3-(4-Hydroxyphenyl)pyruvate + L-Glutamate (R00734, EC 2.6.1.5). Catalysed by tyrosine aminotransferase: TAT (106046587).
- 3-(4-Hydroxyphenyl)pyruvate => Homogentisate. 3-(4-Hydroxyphenyl)pyruvate + Oxygen <=> Homogentisate + CO2 (R02521, EC 1.13.11.27). Catalysed by 4-hydroxyphenylpyruvate dioxygenase: HPD (106031135).
- 2-Hexaprenyl-3-methyl-5-hydroxy-6-methoxy-1,4-benzoquinone => Ubiquinone. 2-Hexaprenyl-3-methyl-5-hydroxy-6-methoxy-1,4-benzoquinone + S-Adenosyl-L-methionine <=> Ubiquinone-6 + S-Adenosyl-L-homocysteine (R02175, EC 2.1.1.64). Catalysed by polyprenyldihydroxybenzoate methyltransferase / 3-demethylubiquinol 3-O-methyltransferase: COQ3.
- S-Adenosyl-L-methionine + 3-Demethylubiquinone-9 <=> S-Adenosyl-L-homocysteine + Ubiquinone-9 (R07235, EC 2.1.1.64). Catalysed by polyprenyldihydroxybenzoate methyltransferase / 3-demethylubiquinol 3-O-methyltransferase: COQ3.
- 2-Polyprenyl-6-methoxyphenol + Oxygen <=> 2-Polyprenyl-6-methoxy-1,4-benzoquinone + H2O (R08773, EC 1.14.13.-). Catalysed by 4-hydroxy-3-polyprenylbenzoate 5-hydroxylase / 2-methoxy-6-polyprenylphenol 4-hydroxylase: COQ6.
- 2-Polyprenyl-6-methoxy-1,4-benzoquinone + S-Adenosyl-L-methionine <=> 2-Polyprenyl-3-methyl-6-methoxy-1,4-benzoquinone + S-Adenosyl-L-homocysteine (R08774). Catalysed by 2-methoxy-6-polyprenyl-1,4-benzoquinol methylase: COQ5.

Name of this pathway: Ubiquinone and other terpenoid-quinone biosynthesis - Anser cygnoides (swan goose)
KEGG pathway acyg00130
Class: Metabolism > Metabolism of cofactors and vitamins

[Modules complete in this genome]
- Ubiquinone biosynthesis, eukaryotes, 4-hydroxybenzoate + polyprenyl-PP => ubiquinone (M00128)
